Type IVB secretion/DNA transfer system in Roseimicrobium ORNL1

Genome GCF_011044495.1 (Verrucomicrobiota); 1 of 7 orthologous groups present.

- DotG, Type IVB secretion/DNA transfer system protein DotG/IcmE, contains pentapeptide repeats (COG1357): G5S37_RS08200 (WP_165202586.1, 168 aa), G5S37_RS10470 (WP_165203474.1, 97 aa), G5S37_RS13540 (WP_165204755.1, 122 aa), G5S37_RS21205 (WP_165206441.1, 1014 aa)
Not found in this genome: DotC (COG6034), DotD (COG6035), DotE (COG6036), DotF (COG6037), DotH (COG6038), DotN (COG6039)
